Lipoate biosynthesis in Hyphomicrobium MC1

Genome GCF_000253295.1 (Alphaproteobacteria); 2 of 3 orthologous groups present.

- LipA, Lipoate synthase (COG0320; EC 2.8.1.8): HYPMC_RS03315 (WP_024275393.1, 319 aa)
- LipB, Lipoate-protein ligase B (COG0321; EC 2.3.1.181): HYPMC_RS05455 (WP_013946825.1, 246 aa)
Not found in this genome: LplA (COG0095)
